# Phytohormone action > brassinosteroid > biosynthesis

Organism: Anthoceros agrestis
Source: MapMan bin assignment (PLAZA 5.0)

Phytohormone action > brassinosteroid > biosynthesis > steroid 5-alpha-reductase (DET2) (1):
- AagrBONN_evm.TU.Sc2ySwM_344.4222

Identifier: 11.3.1
Parent bin: Phytohormone action > brassinosteroid
Child terms with annotated genes: Phytohormone action > brassinosteroid > biosynthesis > steroid 5-alpha-reductase (DET2) (1)
